A KEGG organism pathway
Organism: Acinetobacter chenhuanii (Prokaryotes > Bacteria > other Gammaproteobacteria > Acinetobacter)
The steps and any description are KEGG's general ones. This genome's genes are matched to them by orthology.
Only part of this genome's gene assignments is listed here.

Interactions and regulation (reference wiring, genes placed by orthology):
* tusA activates tusD.

Genes:
* thiS (ABLB96_14330): sulfur carrier protein [K03154]
* moaA (ABLB96_09965): GTP 3',8-cyclase [K03639; EC 4.1.99.22]
* tusA (ABLB96_04575): tRNA 2-thiouridine synthesizing protein A [K04085; EC 2.8.1.-]
* tusD (ABLB96_10020): tRNA 2-thiouridine synthesizing protein D [K07235; EC 2.8.1.-]

Name of this pathway: Sulfur relay system - Acinetobacter chenhuanii
KEGG pathway achu04122
Class: Genetic Information Processing > Folding, sorting and degradation

Ubiquitin and ubiquitin-like proteins (Ubls) are signalling messengers that control many cellular functions, such as cell proliferation, apoptosis, and DNA repair. It is suggested that Ub-protein modification evolved from prokaryotic sulfurtransfer systems. Molybdenum cofactor (Moco) and thiamin are sulfur-containing cofactors whose biosynthesis includes a key sulfur transfer step that uses unique sulfur carrier proteins, MoaD and ThiS. Ubiquitin, MoaD, and ThiS are all structurally related proteins whose C-termini are activated through adenylation by homologous E1-like enzymes. s2T biosynthesis may share similar chemistry with Moco and thiamin synthesis. In Saccharomyces cerevisiae, Urm1 and Uba4 function as part of a ubl protein conjugation system, though they have sequence homology to bacterial sulfur-transfer enzymes and the ability to function in sulfur transfer.
